L-histidine degradation into L-glutamate in Providencia heimbachae ATCC 35613

Class: Amino-acid degradation. Proteins placed by automatic annotation (unreviewed entries).

Sub-pathway: N-formimidoyl-L-glutamate from L-histidine
Step 1 of 3: histidine ammonia-lyase (EC 4.3.1.3). Genes: hutH (M998_3590, A0A1B7JJS9)
  L-histidine = trans-urocanate + NH4(+) [RHEA:21232]
Step 2 of 3: urocanate hydratase (EC 4.2.1.49). Genes: hutU (M998_3589, A0A1B7JKH2), hutU (M998_1466, A0A1B7JY06)
  4-imidazolone-5-propanoate = trans-urocanate + H2O [RHEA:13101]
Step 3 of 3: imidazolonepropionase (EC 3.5.2.7). Genes: hutI (M998_3587, A0A1B7JJX6)
  4-imidazolone-5-propanoate + H2O = N-formimidoyl-L-glutamate [RHEA:23660]

Sub-pathway: L-glutamate from N-formimidoyl-L-glutamate (hydrolase route)
Step 1 of 1: formimidoylglutamase (EC 3.5.3.8). Genes: hutG (M998_3478, A0A1B7JJH4)
  N-formimidoyl-L-glutamate + H2O = formamide + L-glutamate [RHEA:22492]
